Organism: Leptospira ilyithenensis. Proteins placed by automatic annotation (unreviewed entries).

Other members. Genes: EHS11_13955 (A0A4R9LKC1)

Pathway: alginate biosynthesis (glycan biosynthesis) in Leptospira ilyithenensis.
